Pathway: Histidine metabolism - Campylobacter concisus 13826
KEGG pathway cco00340
Organism: Campylobacter concisus 13826 (Prokaryotes > Bacteria > Campylobacterota > Campylobacter)
Projected from a reference pathway through KEGG orthologs, so not all of it need apply to this organism.
Class: Metabolism > Amino acid metabolism

## Histidine biosynthesis, PRPP => histidine (module M00026, complete in this genome)
Step 1: 5-Phospho-alpha-D-ribose 1-diphosphate <=> 1-(5-Phospho-D-ribosyl)-ATP. 1-(5-Phospho-D-ribosyl)-ATP + Diphosphate <=> ATP + 5-Phospho-alpha-D-ribose 1-diphosphate (R01071, EC 2.4.2.17). Catalysed by ATP phosphoribosyltransferase: hisG(S) (CCC13826_0216).
Step 2: 1-(5-Phospho-D-ribosyl)-ATP => Phosphoribosyl-AMP. 1-(5-Phospho-D-ribosyl)-ATP + H2O <=> Phosphoribosyl-AMP + Diphosphate (R04035, EC 3.6.1.31). Catalysed by phosphoribosyl-AMP cyclohydrolase / phosphoribosyl-ATP pyrophosphohydrolase: hisIE (CCC13826_2107).
Step 3: Phosphoribosyl-AMP => 5-(5-Phospho-D-ribosylaminoformimino)-1-(5-phosphoribosyl)-imidazole-4-carboxamide. Phosphoribosyl-AMP + H2O <=> 5-(5-Phospho-D-ribosylaminoformimino)-1-(5-phosphoribosyl)-imidazole-4-carboxamide (R04037, EC 3.5.4.19). Catalysed by phosphoribosyl-AMP cyclohydrolase / phosphoribosyl-ATP pyrophosphohydrolase: hisIE.
Step 4: 5-(5-Phospho-D-ribosylaminoformimino)-1-(5-phosphoribosyl)-imidazole-4-carboxamide <=> N-(5'-Phospho-D-1'-ribulosylformimino)-5-amino-1-(5''-phospho-D-ribosyl)-4-imidazolecarboxamide (R04640, EC 5.3.1.16). Catalysed by phosphoribosylformimino-5-aminoimidazole carboxamide ribotide isomerase: hisA (CCC13826_0444).
Step 5: N-(5'-Phospho-D-1'-ribulosylformimino)-5-amino-1-(5''-phospho-D-ribosyl)-4-imidazolecarboxamide => D-erythro-1-(Imidazol-4-yl)glycerol 3-phosphate. N-(5'-Phospho-D-1'-ribulosylformimino)-5-amino-1-(5''-phospho-D-ribosyl)-4-imidazolecarboxamide + L-Glutamine <=> D-erythro-1-(Imidazol-4-yl)glycerol 3-phosphate + 1-(5'-Phosphoribosyl)-5-amino-4-imidazolecarboxamide + L-Glutamate (R04558, EC 4.3.2.10). Catalysed by imidazole glycerol-phosphate synthase subunit HisF: hisF (CCC13826_1890); imidazole glycerol-phosphate synthase subunit HisH: hisH (CCC13826_0445).
Step 6: D-erythro-1-(Imidazol-4-yl)glycerol 3-phosphate => 3-(Imidazol-4-yl)-2-oxopropyl phosphate. D-erythro-1-(Imidazol-4-yl)glycerol 3-phosphate <=> 3-(Imidazol-4-yl)-2-oxopropyl phosphate + H2O (R03457, EC 4.2.1.19). Catalysed by imidazoleglycerol-phosphate dehydratase: hisB (CCC13826_1989).
Step 7: 3-(Imidazol-4-yl)-2-oxopropyl phosphate <=> L-Histidinol phosphate. L-Histidinol phosphate + 2-Oxoglutarate <=> 3-(Imidazol-4-yl)-2-oxopropyl phosphate + L-Glutamate (R03243, EC 2.6.1.9). Catalysed by histidinol-phosphate aminotransferase: hisC (CCC13826_1590).
Step 8: L-Histidinol phosphate => L-Histidinol. L-Histidinol phosphate + H2O <=> L-Histidinol + Orthophosphate (R03013, EC 3.1.3.15). Catalysed by histidinol-phosphatase (PHP family): hisJ (CCC13826_1445).
Step 9: L-Histidinol => L-Histidinal. L-Histidinol + NAD+ <=> L-Histidinal + NADH + H+ (R03012, EC 1.1.1.23). Catalysed by histidinol dehydrogenase: hisD (CCC13826_2188).
Step 10: L-Histidinal => L-Histidine. L-Histidinal + H2O + NAD+ <=> L-Histidine + NADH + H+ (R01163, EC 1.1.1.23). Catalysed by histidinol dehydrogenase: hisD.

## Further reactions
- Imidazole-4-acetaldehyde => Imidazole-4-acetate. Imidazole-4-acetaldehyde + NAD+ + H2O <=> Imidazole-4-acetate + NADH + H+ (R04065, EC 1.2.1.3). Catalysed by aldehyde dehydrogenase (NAD+): aldB (CCC13826_1326).

## Modules complete in this genome
- Histidine biosynthesis, PRPP => histidine (M00026)
